A KEGG organism pathway
Organism: Pseudomonas marginalis (Prokaryotes > Bacteria > other Gammaproteobacteria > Pseudomonas)
Genes are placed on KEGG's reference pathway by orthology. The organism may not use every step.
Only part of this genome's gene assignments is listed here.

Reaction sequence 1 (genes listed for only part of it)
1. Acetyl-[acyl-carrier protein] + Malonyl-[acyl-carrier protein] => Acetoacetyl-[acp]. Reaction R04355.
2. Acetoacetyl-[acp] <=> (3R)-3-Hydroxybutanoyl-[acyl-carrier protein]. (3R)-3-Hydroxybutanoyl-[acyl-carrier protein] + NADP+ <=> Acetoacetyl-[acp] + NADPH + H+ (R04533, EC 1.1.1.100). Catalysed by 3-oxoacyl-[acyl-carrier protein] reductase: fabG (U0037_23560).
3. (3R)-3-Hydroxybutanoyl-[acyl-carrier protein] <=> But-2-enoyl-[acyl-carrier protein]. (3R)-3-Hydroxybutanoyl-[acyl-carrier protein] <=> But-2-enoyl-[acyl-carrier protein] + H2O (R04428, EC 4.2.1.59). Catalysed by 3-hydroxyacyl-[acyl-carrier protein] dehydratase / trans-2-decenoyl-[acyl-carrier protein] isomerase: fabA (U0037_09175); 3-hydroxyacyl-[acyl-carrier-protein] dehydratase: fabZ (U0037_06400).
4. But-2-enoyl-[acyl-carrier protein] <=> Butyryl-[acp]. Butyryl-[acp] + NAD+ <=> But-2-enoyl-[acyl-carrier protein] + NADH + H+ (R04429, EC 1.3.1.9). Catalysed by enoyl-[acyl-carrier protein] reductase / trans-2-enoyl-CoA reductase (NAD+): fabV (U0037_08095).
5. Butyryl-[acp] + Malonyl-[acyl-carrier protein] => 3-Oxohexanoyl-[acp]. Reaction R04952.
6. 3-Oxohexanoyl-[acp] <=> (3R)-3-Hydroxyhexanoyl-[acyl-carrier protein]. (3R)-3-Hydroxyhexanoyl-[acyl-carrier protein] + NADP+ <=> 3-Oxohexanoyl-[acp] + NADPH + H+ (R04953, EC 1.1.1.100). Catalysed by 3-oxoacyl-[acyl-carrier protein] reductase: fabG.
7. (3R)-3-Hydroxyhexanoyl-[acyl-carrier protein] <=> trans-Hex-2-enoyl-[acp]. (3R)-3-Hydroxyhexanoyl-[acyl-carrier protein] <=> trans-Hex-2-enoyl-[acp] + H2O (R04954, EC 4.2.1.59). Catalysed by 3-hydroxyacyl-[acyl-carrier protein] dehydratase / trans-2-decenoyl-[acyl-carrier protein] isomerase: fabA; 3-hydroxyacyl-[acyl-carrier-protein] dehydratase: fabZ.
8. trans-Hex-2-enoyl-[acp] <=> Hexanoyl-[acp]. Hexanoyl-[acp] + NAD+ <=> trans-Hex-2-enoyl-[acp] + NADH + H+ (R04955, EC 1.3.1.9). Catalysed by enoyl-[acyl-carrier protein] reductase / trans-2-enoyl-CoA reductase (NAD+): fabV.
9. Hexanoyl-[acp] + Malonyl-[acyl-carrier protein] => 3-Oxooctanoyl-[acp]. Reaction R04957.
10. 3-Oxooctanoyl-[acp] <=> (3R)-3-Hydroxyoctanoyl-[acyl-carrier protein]. (3R)-3-Hydroxyoctanoyl-[acyl-carrier protein] + NADP+ <=> 3-Oxooctanoyl-[acp] + NADPH + H+ (R04536, EC 1.1.1.100). Catalysed by 3-oxoacyl-[acyl-carrier protein] reductase: fabG.
11. (3R)-3-Hydroxyoctanoyl-[acyl-carrier protein] <=> trans-Oct-2-enoyl-[acp]. (3R)-3-Hydroxyoctanoyl-[acyl-carrier protein] <=> trans-Oct-2-enoyl-[acp] + H2O (R04537, EC 4.2.1.59). Catalysed by 3-hydroxyacyl-[acyl-carrier protein] dehydratase / trans-2-decenoyl-[acyl-carrier protein] isomerase: fabA; 3-hydroxyacyl-[acyl-carrier-protein] dehydratase: fabZ.
12. trans-Oct-2-enoyl-[acp] <=> Octanoyl-[acp]. Octanoyl-[acp] + NAD+ <=> trans-Oct-2-enoyl-[acp] + NADH + H+ (R04958, EC 1.3.1.9). Catalysed by enoyl-[acyl-carrier protein] reductase / trans-2-enoyl-CoA reductase (NAD+): fabV.
13. Octanoyl-[acp] + Malonyl-[acyl-carrier protein] => 3-Oxodecanoyl-[acp]. Reaction R04960.
14. 3-Oxodecanoyl-[acp] <=> (3R)-3-Hydroxydecanoyl-[acyl-carrier protein]. (3R)-3-Hydroxydecanoyl-[acyl-carrier protein] + NADP+ <=> 3-Oxodecanoyl-[acp] + NADPH (R04534, EC 1.1.1.100). Catalysed by 3-oxoacyl-[acyl-carrier protein] reductase: fabG.
15. (3R)-3-Hydroxydecanoyl-[acyl-carrier protein] <=> trans-Dec-2-enoyl-[acp]. (3R)-3-Hydroxydecanoyl-[acyl-carrier protein] <=> trans-Dec-2-enoyl-[acp] + H2O (R04535, EC 4.2.1.59). Catalysed by 3-hydroxyacyl-[acyl-carrier protein] dehydratase / trans-2-decenoyl-[acyl-carrier protein] isomerase: fabA; 3-hydroxyacyl-[acyl-carrier-protein] dehydratase: fabZ.
16. trans-Dec-2-enoyl-[acp] <=> Decanoyl-[acp]. Decanoyl-[acp] + NAD+ <=> trans-Dec-2-enoyl-[acp] + NADH + H+ (R04961, EC 1.3.1.9). Catalysed by enoyl-[acyl-carrier protein] reductase / trans-2-enoyl-CoA reductase (NAD+): fabV.
17. Decanoyl-[acp] + Malonyl-[acyl-carrier protein] => 3-Oxododecanoyl-[acp]. Reaction R04963.
18. 3-Oxododecanoyl-[acp] <=> (3R)-3-Hydroxydodecanoyl-[acyl-carrier protein]. (3R)-3-Hydroxydodecanoyl-[acyl-carrier protein] + NADP+ <=> 3-Oxododecanoyl-[acp] + NADPH + H+ (R04964, EC 1.1.1.100). Catalysed by 3-oxoacyl-[acyl-carrier protein] reductase: fabG.
19. (3R)-3-Hydroxydodecanoyl-[acyl-carrier protein] <=> trans-Dodec-2-enoyl-[acp]. (3R)-3-Hydroxydodecanoyl-[acyl-carrier protein] <=> trans-Dodec-2-enoyl-[acp] + H2O (R04965, EC 4.2.1.59). Catalysed by 3-hydroxyacyl-[acyl-carrier protein] dehydratase / trans-2-decenoyl-[acyl-carrier protein] isomerase: fabA; 3-hydroxyacyl-[acyl-carrier-protein] dehydratase: fabZ.
20. trans-Dodec-2-enoyl-[acp] <=> Dodecanoyl-[acyl-carrier protein]. Dodecanoyl-[acyl-carrier protein] + NAD+ <=> trans-Dodec-2-enoyl-[acp] + NADH + H+ (R04724, EC 1.3.1.9). Catalysed by enoyl-[acyl-carrier protein] reductase / trans-2-enoyl-CoA reductase (NAD+): fabV.
21. Dodecanoyl-[acyl-carrier protein] + Malonyl-[acyl-carrier protein] => 3-Oxotetradecanoyl-[acp]. Reaction R04726.
22. 3-Oxotetradecanoyl-[acp] <=> (3R)-3-Hydroxytetradecanoyl-[acyl-carrier protein]. (3R)-3-Hydroxytetradecanoyl-[acyl-carrier protein] + NADP+ <=> 3-Oxotetradecanoyl-[acp] + NADPH + H+ (R04566, EC 1.1.1.100). Catalysed by 3-oxoacyl-[acyl-carrier protein] reductase: fabG.
23. (3R)-3-Hydroxytetradecanoyl-[acyl-carrier protein] <=> trans-Tetradec-2-enoyl-[acp]. (3R)-3-Hydroxytetradecanoyl-[acyl-carrier protein] <=> trans-Tetradec-2-enoyl-[acp] + H2O (R04568, EC 4.2.1.59). Catalysed by 3-hydroxyacyl-[acyl-carrier protein] dehydratase / trans-2-decenoyl-[acyl-carrier protein] isomerase: fabA; 3-hydroxyacyl-[acyl-carrier-protein] dehydratase: fabZ.
24. trans-Tetradec-2-enoyl-[acp] <=> Tetradecanoyl-[acp]. Tetradecanoyl-[acp] + NAD+ <=> trans-Tetradec-2-enoyl-[acp] + NADH + H+ (R04966, EC 1.3.1.9). Catalysed by enoyl-[acyl-carrier protein] reductase / trans-2-enoyl-CoA reductase (NAD+): fabV.
25. Tetradecanoyl-[acp] + Malonyl-[acyl-carrier protein] => 3-Oxohexadecanoyl-[acp]. Reaction R04968.
26. 3-Oxohexadecanoyl-[acp] <=> (3R)-3-Hydroxypalmitoyl-[acyl-carrier protein]. (3R)-3-Hydroxypalmitoyl-[acyl-carrier protein] + NADP+ <=> 3-Oxohexadecanoyl-[acp] + NADPH + H+ (R04543, EC 1.1.1.100). Catalysed by 3-oxoacyl-[acyl-carrier protein] reductase: fabG.
27. (3R)-3-Hydroxypalmitoyl-[acyl-carrier protein] <=> trans-Hexadec-2-enoyl-[acp]. (3R)-3-Hydroxypalmitoyl-[acyl-carrier protein] <=> trans-Hexadec-2-enoyl-[acp] + H2O (R04544, EC 4.2.1.59). Catalysed by 3-hydroxyacyl-[acyl-carrier protein] dehydratase / trans-2-decenoyl-[acyl-carrier protein] isomerase: fabA; 3-hydroxyacyl-[acyl-carrier-protein] dehydratase: fabZ.
28. trans-Hexadec-2-enoyl-[acp] <=> Hexadecanoyl-[acp]. Hexadecanoyl-[acp] + NAD+ <=> trans-Hexadec-2-enoyl-[acp] + NADH + H+ (R04969, EC 1.3.1.9). Catalysed by enoyl-[acyl-carrier protein] reductase / trans-2-enoyl-CoA reductase (NAD+): fabV.

Further reactions
Acetyl-CoA <=> Malonyl-CoA. ATP + Acetyl-CoA + HCO3- <=> ADP + Orthophosphate + Malonyl-CoA (R00742, EC 6.4.1.2). Catalysed by acetyl-CoA carboxylase carboxyl transferase subunit beta: accD (U0037_20985); acetyl-CoA carboxylase biotin carboxyl carrier protein: U0037_10015.
Malonyl-CoA => Malonyl-[acyl-carrier protein]. Malonyl-CoA + Acyl-carrier protein <=> CoA + Malonyl-[acyl-carrier protein] (R01626, EC 2.3.1.39). Catalysed by [acyl-carrier-protein] S-malonyltransferase: fabD (U0037_23565).
3-Oxoacyl-[acyl-carrier protein] <=> (3R)-3-Hydroxyacyl-[acyl-carrier protein]. (3R)-3-Hydroxyacyl-[acyl-carrier protein] + NADP+ <=> 3-Oxoacyl-[acyl-carrier protein] + NADPH + H+ (R02767, EC 1.1.1.100). Catalysed by 3-oxoacyl-[acyl-carrier protein] reductase: fabG.
(3R)-3-Hydroxyacyl-[acyl-carrier protein] <=> trans-2,3-Dehydroacyl-[acyl-carrier protein]. (3R)-3-Hydroxyacyl-[acyl-carrier protein] <=> trans-2,3-Dehydroacyl-[acyl-carrier protein] + H2O (R10208, EC 4.2.1.59). Catalysed by 3-hydroxyacyl-[acyl-carrier protein] dehydratase / trans-2-decenoyl-[acyl-carrier protein] isomerase: fabA; 3-hydroxyacyl-[acyl-carrier-protein] dehydratase: fabZ.
trans-2,3-Dehydroacyl-[acyl-carrier protein] <=> Acyl-[acyl-carrier protein]. Acyl-[acyl-carrier protein] + NAD+ <=> trans-2,3-Dehydroacyl-[acyl-carrier protein] + NADH + H+ (R01403, EC 1.3.1.9). Catalysed by enoyl-[acyl-carrier protein] reductase / trans-2-enoyl-CoA reductase (NAD+): fabV.
3-Oxostearoyl-[acp] <=> (3R)-3-Hydroxyoctadecanoyl-[acyl-carrier protein]. 3-Oxostearoyl-[acp] + NADPH + H+ <=> (3R)-3-Hydroxyoctadecanoyl-[acyl-carrier protein] + NADP+ (R07763, EC 1.1.1.100). Catalysed by 3-oxoacyl-[acyl-carrier protein] reductase: fabG.
(3R)-3-Hydroxyoctadecanoyl-[acyl-carrier protein] <=> (2E)-Octadecenoyl-[acp]. (3R)-3-Hydroxyoctadecanoyl-[acyl-carrier protein] <=> (2E)-Octadecenoyl-[acp] + H2O (R07764, EC 2.3.1.-, 4.2.1.-). Catalysed by 3-hydroxyacyl-[acyl-carrier-protein] dehydratase: fabZ.
trans-Dec-2-enoyl-[acp] <=> cis-Dec-3-enoyl-[acp] (R07639, EC 5.3.3.14). Catalysed by 3-hydroxyacyl-[acyl-carrier protein] dehydratase / trans-2-decenoyl-[acyl-carrier protein] isomerase: fabA.

Name of this pathway: Fatty acid biosynthesis - Pseudomonas marginalis
KEGG pathway pmab00061
Class: Metabolism > Lipid metabolism

Modules complete in this genome
Fatty acid biosynthesis, elongation (M00083)
